Pyridoxine 5'-phosphate biosynthesis in Anopheles farauti

Class: Cofactor biosynthesis. Proteins placed by automatic annotation (unreviewed entries).

Sub-pathway: pyridoxine 5'-phosphate from D-erythrose 4-phosphate
Step 3 of 5: phosphoserine transaminase (EC 2.6.1.52). Genes: AFAF011853 (A0A182QK31)
  4-(phosphooxy)-L-threonine + 2-oxoglutarate = (R)-3-hydroxy-2-oxo-4-phosphooxybutanoate + L-glutamate [RHEA:16573]
  O-phospho-L-serine + 2-oxoglutarate = 3-phosphooxypyruvate + L-glutamate [RHEA:14329]
